2341080.3 (emmamglass/ProbioticsAndWomensHealth): C5-Branched dibasic acid metabolism
Organism: Mycobacterium pseudokansasii
5 reactions and 9 genes.
The model file names no subsystems; reactions are grouped by the subsystem or pathway that their identifiers have in BiGG, VMH, KEGG or MetaCyc, so a group may be only a fragment of its pathway.
The model names genes by KEGG entries, such as stro:STRMOE7_03415. These are probably homologs, not this organism's own genes.

1. Succinyl-CoA:citramalate CoA-transferase, EC 2.8.3.7
   S-Citramalate + Succinyl-CoA <=> Succinate + L-Citramalyl-CoA  (cytosol)
   Genes: stro:STRMOE7_03415 or rca:Rcas_0910 or smaz:LH19_26470 or acr:Acry_2578 or mxe:MYXE_08730

2. Succinyl-CoA:citramalate CoA-transferase, EC 2.8.3.20, 2.8.3.7
   Itaconate + Succinyl-CoA <=> Succinate + Itaconyl-CoA  (cytosol)
   Genes: stro:STRMOE7_03415 or smaz:LH19_26470 or acr:Acry_2578 or mxe:MYXE_08730

3. (3S)-Citramalyl-Coa Hydro-Lyase (Itaconyl-Coa-Forming), EC 4.2.1.56
   L-Citramalyl-CoA <=> Itaconyl-CoA + H2O  (cytosol)
   Genes: moy:CVS54_01932

4. Itaconate--CoA ligase (ADP-forming), EC 6.2.1.5
   ATP + CoA + Itaconate <=> ADP + Phosphate + Itaconyl-CoA  (cytosol)
   Genes: mkn:MKAN_08980 or mkn:MKAN_08985

5. (3S)-Citramalyl-Coa Pyruvate-Lyase (Acetyl-Coa-Forming), EC 4.1.3.24, 4.1.3.25
   L-Citramalyl-CoA <=> Pyruvate + Acetyl-CoA  (cytosol)
   Genes: bho:D560_1018